Phosphatidylinositol phosphate biosynthesis in Paenarthrobacter nitroguajacolicus

Class: Phospholipid metabolism. Proteins placed by automatic annotation (unreviewed entries).

Member. Genes: FQP90_14325 (A0A558GXT4)
  a CDP-1,2-diacyl-sn-glycerol + 1D-myo-inositol 3-phosphate = a 1,2-diacyl-sn-glycero-3-phospho-(1D-myo-inositol-3-phosphate) + CMP + H(+) [RHEA:60504]
  1,2-di-(9Z-octadecenoyl)-sn-glycero-3-cytidine-5'-diphosphate + 1D-myo-inositol 3-phosphate = 1,2-di-(9Z-octadecenoyl)-sn-glycero-3-phospho-(1D-myo-inositol-3-phosphate) + CMP + H(+) [RHEA:61216]
